AMP biosynthesis via salvage pathway in Candidatus Phytoplasma pini

Class: Purine metabolism. Proteins placed by automatic annotation (unreviewed entries).

Sub-pathway: AMP from ADP
Step 1 of 1: adenylate kinase (EC 2.7.4.3). Genes: adk (MDPP_0025, A0A559KJW8)
  AMP + ATP = 2 ADP [RHEA:12973]
